Organism: Haloferax prahovense DSM 18310. Proteins placed by automatic annotation (unreviewed entries).

Sub-pathway: sirohydrochlorin from precorrin-2
Step 1 of 1: precorrin-2 dehydrogenase (EC 1.3.1.76). Genes: C457_14793 (M0G4B1)
  precorrin-2 + NAD(+) = sirohydrochlorin + NADH + 2 H(+) [RHEA:15613]

Pathway: siroheme biosynthesis (porphyrin-containing compound metabolism) in Haloferax prahovense DSM 18310.
